Organism: Apolygus lucorum. Proteins placed by automatic annotation (unreviewed entries).

Other members. Genes: GE061_003663 (A0A6A4JQR0), GE061_016845 (A0A6A4K058)

Pathway: phosphatidylethanolamine biosynthesis (phospholipid metabolism) in Apolygus lucorum.
